Glycogen biosynthesis in Chelatococcus caeni

Class: Glycan biosynthesis. Proteins placed by automatic annotation (unreviewed entries).

Other members. Genes: glgB (GGR16_003407, A0A840BZJ0)
